Cobalamin transport and metabolism - Halorubrum ruber
KEGG pathway hss04980
Organism: Halorubrum ruber (Prokaryotes > Archaea > Methanobacteriota > Halorubrum)
Genes are placed on KEGG's reference pathway by orthology. The organism may not use every step.
Class: Organismal Systems > Digestive system

## Interactions and regulation (reference wiring, genes placed by orthology)
* Key: -> activation, -| inhibition, => induced expression, =| repressed expression, --- binding, -+- dissociation, ..> indirect effect, -/- lost interaction, ... state change.
* J7656_05790 [MMAB] -> Cob(II)alamin (binding/association)
* Cobamide coenzyme --- meaB

## Genes
* J7656_05790: cob(I)yrinic acid a,c-diamide adenosyltransferase [K00798; EC 2.5.1.17]
* meaB (J7656_13490): methylmalonyl Co-A mutase-associated GTPase MeaB [K07588; EC 3.6.5.-]
